Starch and sucrose metabolism in Bacteroides nordii ERR2221135
Subsystem of AGORA2 Bacteroides nordii ERR2221135, a genome-scale metabolic model of Bacteroides nordii ERR2221135, version 2.01. It holds 14 reactions and 36 genes.

reaction | equation | compartment | EC | gene rule | PMID
Amylomaltase (maltotriose) | Maltose + maltotriose → D-glucose + Maltotetraose | cytosol | 2.4.1.25 | ERR2221135.contigs.RAST.CDS.1453 | -
beta-glucosidase (methyl-alpha-D-glucoside) | H2O + alpha-Methyl-D-glucoside ⇌ D-glucose + methanol | cytosol | 3.2.1.21 | ERR2221135.contigs.RAST.CDS.2755 or ERR2221135.contigs.RAST.CDS.1274 or ERR2221135.contigs.RAST.CDS.2993 or ERR2221135.contigs.RAST.CDS.2050 or ERR2221135.contigs.RAST.CDS.2837 or ERR2221135.contigs.RAST.CDS.2048 or ERR2221135.contigs.RAST.CDS.2148 or ERR2221135.contigs.RAST.CDS.2836 or ERR2221135.contigs.RAST.CDS.1156 or ERR2221135.contigs.RAST.CDS.1859 or ERR2221135.contigs.RAST.CDS.1204 or ERR2221135.contigs.RAST.CDS.3213 or ERR2221135.contigs.RAST.CDS.967 or ERR2221135.contigs.RAST.CDS.3210 or ERR2221135.contigs.RAST.CDS.4071 | -
beta-glucosidase | H2O + beta-Methylglucoside ⇌ D-glucose + methanol | cytosol | 3.2.1.21 | ERR2221135.contigs.RAST.CDS.967 or ERR2221135.contigs.RAST.CDS.4071 or ERR2221135.contigs.RAST.CDS.3210 or ERR2221135.contigs.RAST.CDS.1204 or ERR2221135.contigs.RAST.CDS.3213 or ERR2221135.contigs.RAST.CDS.2148 or ERR2221135.contigs.RAST.CDS.2836 or ERR2221135.contigs.RAST.CDS.2837 or ERR2221135.contigs.RAST.CDS.2048 or ERR2221135.contigs.RAST.CDS.2050 or ERR2221135.contigs.RAST.CDS.1859 or ERR2221135.contigs.RAST.CDS.1156 or ERR2221135.contigs.RAST.CDS.2755 or ERR2221135.contigs.RAST.CDS.1274 or ERR2221135.contigs.RAST.CDS.2993 | -
Maltose phosphorylase | Maltose + phosphate ⇌ beta D-Glucose 1-phosphate + D-glucose | cytosol | 2.4.1.8 | ERR2221135.contigs.RAST.CDS.3967 and ERR2221135.contigs.RAST.CDS.3967 | -
alpha,alpha-Trehalose:orthophosphate beta-D-glucosyltransferase | phosphate + Trehalose ⇌ beta D-Glucose 1-phosphate + D-glucose | cytosol | 2.4.1.64 | ERR2221135.contigs.RAST.CDS.3967 and ERR2221135.contigs.RAST.CDS.3967 | -
Amylomaltase (maltotetraose) | Maltose + Maltotetraose → D-glucose + maltopentaose | cytosol | 2.4.1.25 | ERR2221135.contigs.RAST.CDS.1453 | -
Amylomaltase (maltopentaose) | Maltose + maltopentaose → D-glucose + Maltohexaose | cytosol | 2.4.1.25 | ERR2221135.contigs.RAST.CDS.1453 | -
Amylomaltase (maltohexaose) | Maltose + Maltohexaose → D-glucose + maltoheptaose | cytosol | 2.4.1.25 | ERR2221135.contigs.RAST.CDS.1453 | -
1,4-beta-D-Glucan glucohydrolase | cellobiose + H2O → 2 D-glucose | cytosol | 3.2.1.21 | ERR2221135.contigs.RAST.CDS.3210 or ERR2221135.contigs.RAST.CDS.4071 or ERR2221135.contigs.RAST.CDS.967 or ERR2221135.contigs.RAST.CDS.3213 or ERR2221135.contigs.RAST.CDS.1204 or ERR2221135.contigs.RAST.CDS.1156 or ERR2221135.contigs.RAST.CDS.1859 or ERR2221135.contigs.RAST.CDS.2048 or ERR2221135.contigs.RAST.CDS.2837 or ERR2221135.contigs.RAST.CDS.2050 or ERR2221135.contigs.RAST.CDS.2836 or ERR2221135.contigs.RAST.CDS.2148 or ERR2221135.contigs.RAST.CDS.2993 or ERR2221135.contigs.RAST.CDS.1274 or ERR2221135.contigs.RAST.CDS.2755 | -
beta-fructofuranosidase | H2O + Sucrose 6-phosphate → D-Fructose + D-Glucose 6-phosphate | cytosol | 3.2.1.26 | ERR2221135.contigs.RAST.CDS.1299 | -
glycogen phosphorylase | Glycogen + phosphate → D-Glucose 1-phosphate | cytosol | - | ERR2221135.contigs.RAST.CDS.924 | -
Alpha-Glucosidase | H2O + Maltose → 2 D-glucose | cytosol | 3.2.1.20 | (ERR2221135.contigs.RAST.CDS.4138 or ERR2221135.contigs.RAST.CDS.2561 or ERR2221135.contigs.RAST.CDS.2046 or ERR2221135.contigs.RAST.CDS.3635 or ERR2221135.contigs.RAST.CDS.3679 or ERR2221135.contigs.RAST.CDS.4177 or ERR2221135.contigs.RAST.CDS.3018 or ERR2221135.contigs.RAST.CDS.3521) or (ERR2221135.contigs.RAST.CDS.3517 or ERR2221135.contigs.RAST.CDS.999 or ERR2221135.contigs.RAST.CDS.4239 or ERR2221135.contigs.RAST.CDS.4582 or ERR2221135.contigs.RAST.CDS.4176) | -
maltose O-acetyltransferase | Acetyl-CoA + Maltose ⇌ Acetyl-maltose + CoA | cytosol | 2.3.1.79 | ERR2221135.contigs.RAST.CDS.1553 or ERR2221135.contigs.RAST.CDS.234 | -
Alpha, Alpha-Trehalase | H2O + Trehalose → 2 D-glucose | cytosol | 3.2.1.28 | ERR2221135.contigs.RAST.CDS.855 or (ERR2221135.contigs.RAST.CDS.2049 or ERR2221135.contigs.RAST.CDS.855) | -

Genes: ERR2221135.contigs.RAST.CDS.1453, ERR2221135.contigs.RAST.CDS.3210, ERR2221135.contigs.RAST.CDS.4071, ERR2221135.contigs.RAST.CDS.967, ERR2221135.contigs.RAST.CDS.3213, ERR2221135.contigs.RAST.CDS.1204, ERR2221135.contigs.RAST.CDS.1156, ERR2221135.contigs.RAST.CDS.1859, ERR2221135.contigs.RAST.CDS.2048, ERR2221135.contigs.RAST.CDS.2837, ERR2221135.contigs.RAST.CDS.2050, ERR2221135.contigs.RAST.CDS.2836, ERR2221135.contigs.RAST.CDS.2148, ERR2221135.contigs.RAST.CDS.2993, ERR2221135.contigs.RAST.CDS.1274, ERR2221135.contigs.RAST.CDS.2755, ERR2221135.contigs.RAST.CDS.1299, ERR2221135.contigs.RAST.CDS.924, ERR2221135.contigs.RAST.CDS.4138, ERR2221135.contigs.RAST.CDS.2561, ERR2221135.contigs.RAST.CDS.2046, ERR2221135.contigs.RAST.CDS.3635, ERR2221135.contigs.RAST.CDS.3679, ERR2221135.contigs.RAST.CDS.4177, ERR2221135.contigs.RAST.CDS.3018, ERR2221135.contigs.RAST.CDS.3521, ERR2221135.contigs.RAST.CDS.3517, ERR2221135.contigs.RAST.CDS.999, ERR2221135.contigs.RAST.CDS.4239, ERR2221135.contigs.RAST.CDS.4582, ERR2221135.contigs.RAST.CDS.4176, ERR2221135.contigs.RAST.CDS.1553, ERR2221135.contigs.RAST.CDS.234, ERR2221135.contigs.RAST.CDS.3967, ERR2221135.contigs.RAST.CDS.855, ERR2221135.contigs.RAST.CDS.2049